Lipid metabolism > lipid degradation > glycerol metabolism > glycerol-3-phosphatase
Cardamine hirsuta, MapMan bin assignment (PLAZA 5.0)

Identifier: 5.7.4.1
Parent bin: Lipid metabolism > lipid degradation > glycerol metabolism

Genes assigned to this bin (2):
- CARHR233300
- CARHR271230
